A KEGG organism pathway
Organism: Streptomyces tsukubensis (Prokaryotes > Bacteria > Actinomycetota > Streptomyces)
The steps and any description are KEGG's general ones. This genome's genes are matched to them by orthology.
Only part of this genome's gene assignments is listed here.

Reactions:
- Quinolinate => Nicotinate D-ribonucleotide. Nicotinate D-ribonucleotide + Diphosphate + CO2 <=> Quinolinate + 5-Phospho-alpha-D-ribose 1-diphosphate (R03348, EC 2.4.2.19). Catalysed by nicotinate-nucleotide pyrophosphorylase (carboxylating): B7R87_19050.
- Succinate semialdehyde => Succinate. Succinate semialdehyde + NAD+ + H2O <=> Succinate + NADH + H+ (R00713, EC 1.2.1.16). Catalysed by succinate-semialdehyde dehydrogenase / glutarate-semialdehyde dehydrogenase: B7R87_01965, gabD2 (B7R87_20775).
- Succinate semialdehyde => Succinate. Succinate semialdehyde + NADP+ + H2O <=> Succinate + NADPH + H+ (R00714, EC 1.2.1.16, 1.2.1.79). Catalysed by succinate-semialdehyde dehydrogenase / glutarate-semialdehyde dehydrogenase: B7R87_01965, gabD2.
- Nicotinate D-ribonucleotide <=> Nicotinate. Nicotinate D-ribonucleotide + Diphosphate + ADP + Orthophosphate <=> Nicotinate + 5-Phospho-alpha-D-ribose 1-diphosphate + ATP + H2O + H+ (R01724, EC 6.3.4.21). Catalysed by nicotinate phosphoribosyltransferase: B7R87_10510.
- Nicotinate D-ribonucleotide => Nicotinate D-ribonucleoside. Nicotinate D-ribonucleotide + H2O <=> Nicotinate D-ribonucleoside + Orthophosphate (R03346, EC 3.1.3.5). Catalysed by 5'-nucleotidase: B7R87_14600.
- Nicotinamide D-ribonucleotide => Nicotinamide-beta-riboside. Nicotinamide D-ribonucleotide + H2O <=> Nicotinamide-beta-riboside + Orthophosphate (R02323, EC 3.1.3.5). Catalysed by 5'-nucleotidase: B7R87_14600.

Name of this pathway: Nicotinate and nicotinamide metabolism - Streptomyces tsukubensis
KEGG pathway stsu00760
Class: Metabolism > Metabolism of cofactors and vitamins
